Organism: Naumovozyma dairenensis CBS 421. Proteins placed by automatic annotation (unreviewed entries).

Member: 2-methoxy-6-polyprenyl-1,4-benzoquinol methylase (EC 2.1.1.201). Genes: NDAI0E00340 (NDAI_0E00340, G0WAT0)
  a 2-methoxy-6-(all-trans-polyprenyl)benzene-1,4-diol + S-adenosyl-L-methionine = a 5-methoxy-2-methyl-3-(all-trans-polyprenyl)benzene-1,4-diol + S-adenosyl-L-homocysteine + H(+) [RHEA:28286]
Member: 3-demethylubiquinol 3-O-methyltransferase (EC 2.1.1.64); polyprenyldihydroxybenzoate methyltransferase (EC 2.1.1.114). Genes: NDAI0G04260 (NDAI_0G04260, J7S4E6)
  a 3-demethylubiquinol + S-adenosyl-L-methionine = a ubiquinol + S-adenosyl-L-homocysteine + H(+) [RHEA:44380]
  a 3-demethylubiquinone + S-adenosyl-L-methionine = a ubiquinone + S-adenosyl-L-homocysteine [RHEA:81215]
  a 3,4-dihydroxy-5-(all-trans-polyprenyl)benzoate + S-adenosyl-L-methionine = a 4-hydroxy-3-methoxy-5-(all-trans-polyprenyl)benzoate + S-adenosyl-L-homocysteine + H(+) [RHEA:44452]
Member: 4-hydroxybenzoate polyprenyltransferase (EC 2.5.1.39). Genes: NDAI0K02330 (NDAI_0K02330, G0WI13)
  an all-trans-polyprenyl diphosphate + 4-hydroxybenzoate = a 4-hydroxy-3-(all-trans-polyprenyl)benzoate + diphosphate [RHEA:44504]
Member: 3-demethoxyubiquinol 3-hydroxylase (EC 1.14.99.60). Genes: NDAI0C01540 (NDAI_0C01540, G0W7Q4)
  a 5-methoxy-2-methyl-3-(all-trans-polyprenyl)benzene-1,4-diol + AH2 + O2 = a 3-demethylubiquinol + A + H2O [RHEA:50908]
Member: 4-hydroxy-3-methoxy-5-polyprenylbenzoate decarboxylase (EC 4.1.1.130). Genes: NDAI0C04750 (NDAI_0C04750, G0W8M3)
  a 4-hydroxy-3-methoxy-5-(all-trans-polyprenyl)benzoate + H(+) = a 2-methoxy-6-(all-trans-polyprenyl)phenol + CO2 [RHEA:81179]
Member: 2-methoxy-6-polyprenylphenol 4-hydroxylase (EC 1.14.15.46); 4-hydroxy-3-polyprenylbenzoate 5-hydroxylase (EC 1.14.15.45). Genes: NDAI0I02990 (NDAI_0I02990, G0WGF6)
  a 2-methoxy-6-(all-trans-polyprenyl)phenol + 2 reduced [2Fe-2S]-[ferredoxin] + O2 + 2 H(+) = a 2-methoxy-6-(all-trans-polyprenyl)benzene-1,4-diol + 2 oxidized [2Fe-2S]-[ferredoxin] + H2O [RHEA:81183]
  a 4-hydroxy-3-(all-trans-polyprenyl)benzoate + 2 reduced [2Fe-2S]-[ferredoxin] + O2 + 2 H(+) = a 3,4-dihydroxy-5-(all-trans-polyprenyl)benzoate + 2 oxidized [2Fe-2S]-[ferredoxin] + H2O [RHEA:81195]
Other members. Genes: NDAI0E04470 (NDAI_0E04470, G0WBZ4)

Pathway: ubiquinone biosynthesis (cofactor biosynthesis) in Naumovozyma dairenensis CBS 421.
